# Novobiocin biosynthesis - Edaphobacter paludis
KEGG pathway epl00401
Organism: Edaphobacter paludis (Prokaryotes > Bacteria > Acidobacteriota > Edaphobacter)
Genes are placed on KEGG's reference pathway by orthology. The organism may not use every step.
Only part of this genome's gene assignments is listed here.
Class: Metabolism > Biosynthesis of other secondary metabolites

Reactions
* L-Tyrosine <=> 3-(4-Hydroxyphenyl)pyruvate. L-Tyrosine + 2-Oxoglutarate <=> 3-(4-Hydroxyphenyl)pyruvate + L-Glutamate (R00734, EC 2.6.1.9). Catalysed by histidinol-phosphate aminotransferase: hisC (P4G45_13635).
